# Ribosome - Fervidobacterium gondwanense
KEGG pathway fgw03010
Organism: Fervidobacterium gondwanense (Prokaryotes > Bacteria > Thermotogota > Fervidobacterium)
The steps and any description are KEGG's general ones. This genome's genes are matched to them by orthology.
Only part of this genome's gene assignments is listed here.
Class: Genetic Information Processing > Translation

[Genes]
- rplA (QO060_04935): 50S ribosomal protein L1 [K02863]
- rplJ (QO060_00040): large subunit ribosomal protein L10 [K02864]
- rplK (QO060_04940): large subunit ribosomal protein L11 [K02867]
- rplN (QO060_02575): large subunit ribosomal protein L14 [K02874]
- rplO (QO060_02530): large subunit ribosomal protein L15 [K02876]
- rplP (QO060_02590): large subunit ribosomal protein L16 [K02878]
- rplR (QO060_02545): large subunit ribosomal protein L18 [K02881]
- rplT (QO060_01645): large subunit ribosomal protein L20 [K02887]
- rplU (QO060_09340): large subunit ribosomal protein L21 [K02888]
- rplV (QO060_02600): large subunit ribosomal protein L22 [K02890]
- rplW (QO060_02615): large subunit ribosomal protein L23 [K02892]
- rplX (QO060_02570): large subunit ribosomal protein L24 [K02895]
- rpmA (QO060_09330): large subunit ribosomal protein L27 [K02899]
- rpmB (QO060_05425): large subunit ribosomal protein L28 [K02902]
- rpmC (QO060_02585): large subunit ribosomal protein L29 [K02904]
- rplC (QO060_02625): large subunit ribosomal protein L3 [K02906]
- rpmD (QO060_02535): large subunit ribosomal protein L30 [K02907]
- rpmE (QO060_08055): large subunit ribosomal protein L31 [K02909]
- rpmG (QO060_04960): large subunit ribosomal protein L33 [K02913]
- rpmH (QO060_05290): large subunit ribosomal protein L34 [K02914]
- rpmI (QO060_01650): large subunit ribosomal protein L35 [K02916]
- rpmJ (QO060_02505): large subunit ribosomal protein L36 [K02919]
- rplE (QO060_02565): large subunit ribosomal protein L5 [K02931]
- rplL (QO060_00045): large subunit ribosomal protein L7/L12 [K02935]
- rplI (QO060_02735): large subunit ribosomal protein L9 [K02939]
- QO060_07430: bifunctional 4-hydroxy-3-methylbut-2-enyl diphosphate reductase/30S ribosomal protein S1 [K02945]
- rpsK (QO060_02495): small subunit ribosomal protein S11 [K02948]
- rpsL (QO060_02650): small subunit ribosomal protein S12 [K02950]
- rpsM (QO060_02500): small subunit ribosomal protein S13 [K02952]
- rpsP (QO060_01735): small subunit ribosomal protein S16 [K02959]
- rpsQ (QO060_02580): small subunit ribosomal protein S17 [K02961]
- rpsR (QO060_01590): small subunit ribosomal protein S18 [K02963]
- rpsS (QO060_02605): small subunit ribosomal protein S19 [K02965]
- rpsB (QO060_07410): small subunit ribosomal protein S2 [K02967]
- rpsC (QO060_02595): small subunit ribosomal protein S3 [K02982]
- rpsD (QO060_02490): small subunit ribosomal protein S4 [K02986]
- rpsE (QO060_02540): small subunit ribosomal protein S5 [K02988]
- rpsF (QO060_01580): small subunit ribosomal protein S6 [K02990]
- rpsG (QO060_02645): small subunit ribosomal protein S7 [K02992]
- rpsH (QO060_02555): small subunit ribosomal protein S8 [K02994]
- rpsI (QO060_09315): small subunit ribosomal protein S9 [K02996]
